Lipopolysaccharide biosynthesis in Solemya elarraichensis gill symbiont

Class: Bacterial outer membrane biogenesis. Proteins placed by automatic annotation (unreviewed entries).

Member: 3-deoxy-8-phosphooctulonate synthase (EC 2.5.1.55). Genes: kdsA (BOW52_07390, A0A1T2L304)
  D-arabinose 5-phosphate + phosphoenolpyruvate + H2O = 3-deoxy-alpha-D-manno-2-octulosonate-8-phosphate + phosphate [RHEA:14053]
Member: Kdo2-lipid IVA acyltransferase (EC 2.3.1.241). Genes: lpxL (BOW52_01010, A0A1T2LCZ9)
  an alpha-Kdo-(2->4)-alpha-Kdo-(2->6)-lipid IVA + a fatty acyl-[ACP] = an alpha-Kdo-(2->4)-alpha-Kdo-(2->6)-(acyl)-lipid IVA + holo-[ACP] [RHEA:69396]
